A KEGG organism pathway
Organism: Cupriavidus metallidurans (Prokaryotes > Bacteria > Betaproteobacteria > Cupriavidus)
Genes are placed on KEGG's reference pathway by orthology. The organism may not use every step.

[Reaction sequence 1 (genes listed for only part of it)]
1. Sulfur-carrier protein => Adenylyl-[sulfur-carrier protein]. Reaction R07459. No gene is listed for this step.
2. Adenylyl-[sulfur-carrier protein] => Thiocarboxy-[sulfur-carrier protein]. Reaction R07461. No gene is listed for this step.
3. New starting compound: Glycine => Iminoglycine. Glycine + Oxygen <=> Iminoglycine + Hydrogen peroxide (R07463, EC 1.4.3.19). Catalysed by glycine oxidase: thiO (Rmet_0163).
4. 1-Deoxy-D-xylulose 5-phosphate + Iminoglycine + Thiocarboxy-[sulfur-carrier protein] => 2-[(2R,5Z)-2-Carboxy-4-methylthiazol-5(2H)-ylidene]ethyl phosphate. 1-Deoxy-D-xylulose 5-phosphate + Iminoglycine + Thiocarboxy-[sulfur-carrier protein] <=> 2-[(2R,5Z)-2-Carboxy-4-methylthiazol-5(2H)-ylidene]ethyl phosphate + Sulfur-carrier protein + 2 H2O (R10247, EC 2.8.1.10). Catalysed by thiazole synthase: thiG (Rmet_0165).
5. 2-[(2R,5Z)-2-Carboxy-4-methylthiazol-5(2H)-ylidene]ethyl phosphate => 2-(2-Carboxy-4-methylthiazol-5-yl)ethyl phosphate. Reaction R09977. No gene is listed for this step.
6. New starting compound: Aminoimidazole ribotide => 4-Amino-2-methyl-5-(phosphooxymethyl)pyrimidine. Aminoimidazole ribotide + S-Adenosyl-L-methionine <=> 4-Amino-2-methyl-5-(phosphooxymethyl)pyrimidine + 5'-Deoxyadenosine + L-Methionine + Formate + CO (R03472, EC 4.1.99.17). Catalysed by phosphomethylpyrimidine synthase: thiC (Rmet_0162).
7. 4-Amino-2-methyl-5-(phosphooxymethyl)pyrimidine => 4-Amino-5-hydroxymethyl-2-methylpyrimidine diphosphate. ATP + 4-Amino-2-methyl-5-(phosphooxymethyl)pyrimidine <=> ADP + 4-Amino-5-hydroxymethyl-2-methylpyrimidine diphosphate (R04509, EC 2.7.4.7). Catalysed by hydroxymethylpyrimidine/phosphomethylpyrimidine kinase: thiD (Rmet_0169).
8. 4-Amino-5-hydroxymethyl-2-methylpyrimidine diphosphate + 2-(2-Carboxy-4-methylthiazol-5-yl)ethyl phosphate => Thiamin monophosphate. 4-Amino-5-hydroxymethyl-2-methylpyrimidine diphosphate + 2-(2-Carboxy-4-methylthiazol-5-yl)ethyl phosphate <=> Thiamin monophosphate + Diphosphate + CO2 (R10712, EC 2.5.1.3). Catalysed by thiamine-phosphate pyrophosphorylase: thiE (Rmet_0166).
9. Thiamin monophosphate => Thiamin diphosphate. ATP + Thiamin monophosphate <=> ADP + Thiamin diphosphate (R00617, EC 2.7.4.16). Catalysed by thiamine-monophosphate kinase: thiL (Rmet_3047).

[Reaction sequence 2 (genes listed for only part of it)]
1. 5-(2-Hydroxyethyl)-4-methylthiazole => 4-Methyl-5-(2-phosphooxyethyl)thiazole. Reaction R04448. No gene is listed for this step.
2. New starting compound: 4-Amino-5-hydroxymethyl-2-methylpyrimidine => 4-Amino-2-methyl-5-(phosphooxymethyl)pyrimidine. ATP + 4-Amino-5-hydroxymethyl-2-methylpyrimidine <=> ADP + 4-Amino-2-methyl-5-(phosphooxymethyl)pyrimidine (R03471, EC 2.7.1.49). Catalysed by hydroxymethylpyrimidine/phosphomethylpyrimidine kinase: thiD.
3. 4-Amino-2-methyl-5-(phosphooxymethyl)pyrimidine => 4-Amino-5-hydroxymethyl-2-methylpyrimidine diphosphate. Reaction R04509 (thiD), as in step 7 of reaction sequence 1.
4. 4-Amino-5-hydroxymethyl-2-methylpyrimidine diphosphate + 4-Methyl-5-(2-phosphooxyethyl)thiazole => Thiamin monophosphate. 4-Amino-5-hydroxymethyl-2-methylpyrimidine diphosphate + 4-Methyl-5-(2-phosphooxyethyl)thiazole <=> Diphosphate + Thiamin monophosphate (R03223, EC 2.5.1.3). Catalysed by thiamine-phosphate pyrophosphorylase: thiE.

[Further reactions]
- Thiamin monophosphate => Thiamine. Thiamin monophosphate + H2O <=> Thiamine + Orthophosphate (R02135, EC 3.1.3.1, 3.1.3.100). Catalysed by alkaline phosphatase: phoA1 (Rmet_4084), phoA2 (Rmet_4085); ribosome biogenesis GTPase / thiamine phosphate phosphatase: rsgA (Rmet_2576).
- Thiamin diphosphate => Thiamin monophosphate. Thiamin diphosphate + H2O <=> Thiamin monophosphate + Orthophosphate (R00615, EC 3.6.1.-). Catalysed by ribosome biogenesis GTPase / thiamine phosphate phosphatase: rsgA.
- Thiamin diphosphate => Thiamin triphosphate. Thiamin diphosphate + ADP <=> Thiamin triphosphate + AMP (R11319, EC 2.7.4.3). Catalysed by adenylate kinase: adk (Rmet_0532).
- D-Glyceraldehyde 3-phosphate + Pyruvate => 1-Deoxy-D-xylulose 5-phosphate. Pyruvate + D-Glyceraldehyde 3-phosphate <=> 1-Deoxy-D-xylulose 5-phosphate + CO2 (R05636, EC 2.2.1.7). Catalysed by 1-deoxy-D-xylulose-5-phosphate synthase: dxs (Rmet_2615).
- [Enzyme]-cysteine + L-Cysteine => [Enzyme]-S-sulfanylcysteine. [Enzyme]-cysteine + L-Cysteine <=> [Enzyme]-S-sulfanylcysteine + L-Alanine (R07460, EC 2.8.1.7). Catalysed by cysteine desulfurase: iscS (Rmet_1025), iscS2 (Rmet_5230).

This pathway is Thiamine metabolism - Cupriavidus metallidurans.
KEGG pathway rme00730
Class: Metabolism > Metabolism of cofactors and vitamins
